Thhalv10018661m.g targets (part 1 of 3)
Eutrema salsugineum, PlantRegMap

Method: promoter scan with the factor's binding motif, no further support

Genes with the motif in their promoter (4062):
Thhalv10007571m.g Thhalv10002196m.g Thhalv10009488m.g Thhalv10005582m.g Thhalv10024991m.g Thhalv10020531m.g Thhalv10013823m.g Thhalv10004986m.g Thhalv10003077m.g Thhalv10003632m.g Thhalv10017180m.g Thhalv10005773m.g Thhalv10000343m.g Thhalv10006624m.g Thhalv10011307m.g Thhalv10008066m.g Thhalv10027149m.g Thhalv10027523m.g Thhalv10009539m.g Thhalv10021043m.g Thhalv10017334m.g Thhalv10029442m.g Thhalv10016595m.g Thhalv10020485m.g Thhalv10010532m.g
Thhalv10011333m.g Thhalv10011944m.g Thhalv10018429m.g Thhalv10026255m.g Thhalv10008516m.g Thhalv10013486m.g Thhalv10000183m.g Thhalv10006649m.g Thhalv10014719m.g Thhalv10027647m.g Thhalv10002691m.g Thhalv10019838m.g Thhalv10029267m.g Thhalv10009894m.g Thhalv10011609m.g Thhalv10020061m.g Thhalv10013425m.g Thhalv10021025m.g Thhalv10011424m.g Thhalv10020512m.g Thhalv10007015m.g Thhalv10000678m.g Thhalv10025901m.g Thhalv10013010m.g Thhalv10006821m.g
Thhalv10000974m.g Thhalv10026582m.g Thhalv10008681m.g Thhalv10018070m.g Thhalv10020990m.g Thhalv10000869m.g Thhalv10021410m.g Thhalv10006547m.g Thhalv10007973m.g Thhalv10009785m.g Thhalv10026339m.g Thhalv10010169m.g Thhalv10012593m.g Thhalv10002579m.g Thhalv10027925m.g Thhalv10016470m.g Thhalv10002139m.g Thhalv10022641m.g Thhalv10015590m.g Thhalv10001547m.g Thhalv10006824m.g Thhalv10023780m.g Thhalv10024599m.g Thhalv10024335m.g Thhalv10012192m.g
Thhalv10013007m.g Thhalv10026689m.g Thhalv10020998m.g Thhalv10010010m.g Thhalv10007203m.g Thhalv10018570m.g Thhalv10001185m.g Thhalv10024027m.g Thhalv10011161m.g Thhalv10006480m.g Thhalv10007604m.g Thhalv10022150m.g Thhalv10006906m.g Thhalv10007317m.g Thhalv10011143m.g Thhalv10026780m.g Thhalv10006390m.g Thhalv10022424m.g Thhalv10019564m.g Thhalv10002827m.g Thhalv10002553m.g Thhalv10022639m.g Thhalv10028366m.g Thhalv10014271m.g Thhalv10002743m.g
Thhalv10024243m.g Thhalv10006220m.g Thhalv10018468m.g Thhalv10020653m.g Thhalv10026236m.g Thhalv10010570m.g Thhalv10017849m.g Thhalv10010589m.g Thhalv10006605m.g Thhalv10003864m.g Thhalv10015419m.g Thhalv10015701m.g Thhalv10023455m.g Thhalv10025944m.g Thhalv10011769m.g Thhalv10014385m.g Thhalv10016542m.g Thhalv10001358m.g Thhalv10028347m.g Thhalv10029374m.g Thhalv10020629m.g Thhalv10005585m.g Thhalv10010417m.g Thhalv10001678m.g Thhalv10026114m.g
Thhalv10015282m.g Thhalv10023169m.g Thhalv10028449m.g Thhalv10007717m.g Thhalv10001106m.g Thhalv10003761m.g Thhalv10004129m.g Thhalv10011169m.g Thhalv10024881m.g Thhalv10019690m.g Thhalv10016809m.g Thhalv10007111m.g Thhalv10000753m.g Thhalv10026754m.g Thhalv10018347m.g Thhalv10000628m.g Thhalv10000161m.g Thhalv10012983m.g Thhalv10014511m.g Thhalv10008356m.g Thhalv10004930m.g Thhalv10022151m.g Thhalv10023479m.g Thhalv10027220m.g Thhalv10001131m.g
Thhalv10002569m.g Thhalv10013340m.g Thhalv10024253m.g Thhalv10017294m.g Thhalv10011881m.g Thhalv10005736m.g Thhalv10010562m.g Thhalv10000778m.g Thhalv10006767m.g Thhalv10027150m.g Thhalv10011301m.g Thhalv10008196m.g Thhalv10002679m.g Thhalv10005303m.g Thhalv10003264m.g Thhalv10009529m.g Thhalv10023409m.g Thhalv10025381m.g Thhalv10024696m.g Thhalv10016004m.g Thhalv10013019m.g Thhalv10003612m.g Thhalv10013210m.g Thhalv10027536m.g Thhalv10013747m.g
Thhalv10005664m.g Thhalv10009277m.g Thhalv10007974m.g Thhalv10013022m.g Thhalv10028363m.g Thhalv10009974m.g Thhalv10006851m.g Thhalv10011269m.g Thhalv10008350m.g Thhalv10000423m.g Thhalv10012541m.g Thhalv10003353m.g Thhalv10005426m.g Thhalv10003725m.g Thhalv10019268m.g Thhalv10021105m.g Thhalv10003450m.g Thhalv10027992m.g Thhalv10000544m.g Thhalv10009651m.g Thhalv10026471m.g Thhalv10008003m.g Thhalv10027799m.g Thhalv10013889m.g Thhalv10019588m.g
Thhalv10029395m.g Thhalv10008742m.g Thhalv10017330m.g Thhalv10015949m.g Thhalv10022507m.g Thhalv10002229m.g Thhalv10002411m.g Thhalv10020736m.g Thhalv10027426m.g Thhalv10025129m.g Thhalv10019391m.g Thhalv10014628m.g Thhalv10017708m.g Thhalv10019354m.g Thhalv10026070m.g Thhalv10026993m.g Thhalv10003109m.g Thhalv10015338m.g Thhalv10026042m.g Thhalv10028383m.g Thhalv10011486m.g Thhalv10023690m.g Thhalv10002771m.g Thhalv10021306m.g Thhalv10028988m.g
Thhalv10020525m.g Thhalv10014904m.g Thhalv10002972m.g Thhalv10016276m.g Thhalv10022011m.g Thhalv10029102m.g Thhalv10000790m.g Thhalv10027521m.g Thhalv10011068m.g Thhalv10026137m.g Thhalv10027472m.g Thhalv10011775m.g Thhalv10011934m.g Thhalv10014431m.g Thhalv10001238m.g Thhalv10029513m.g Thhalv10027767m.g Thhalv10001810m.g Thhalv10023150m.g Thhalv10028143m.g Thhalv10004940m.g Thhalv10012829m.g Thhalv10003065m.g Thhalv10022219m.g Thhalv10018192m.g
Thhalv10023046m.g Thhalv10013264m.g Thhalv10018172m.g Thhalv10022250m.g Thhalv10001023m.g Thhalv10022996m.g Thhalv10028211m.g Thhalv10017176m.g Thhalv10015450m.g Thhalv10016747m.g Thhalv10007652m.g Thhalv10021902m.g Thhalv10007390m.g Thhalv10020524m.g Thhalv10028250m.g Thhalv10008749m.g Thhalv10024883m.g Thhalv10025455m.g Thhalv10008436m.g Thhalv10021204m.g Thhalv10009473m.g Thhalv10005466m.g Thhalv10011277m.g Thhalv10021491m.g Thhalv10012199m.g
Thhalv10023614m.g Thhalv10029491m.g Thhalv10023336m.g Thhalv10002588m.g Thhalv10016297m.g Thhalv10015805m.g Thhalv10001954m.g Thhalv10021903m.g Thhalv10023199m.g Thhalv10029420m.g Thhalv10023392m.g Thhalv10027824m.g Thhalv10011392m.g Thhalv10023773m.g Thhalv10003809m.g Thhalv10002338m.g Thhalv10027118m.g Thhalv10023230m.g Thhalv10015726m.g Thhalv10027380m.g Thhalv10019718m.g Thhalv10029488m.g Thhalv10019897m.g Thhalv10008729m.g Thhalv10012302m.g
Thhalv10013043m.g Thhalv10004337m.g Thhalv10027793m.g Thhalv10018068m.g Thhalv10023639m.g Thhalv10003755m.g Thhalv10016437m.g Thhalv10000742m.g Thhalv10000201m.g Thhalv10016443m.g Thhalv10027188m.g Thhalv10022762m.g Thhalv10006224m.g Thhalv10022448m.g Thhalv10028927m.g Thhalv10008577m.g Thhalv10021276m.g Thhalv10023744m.g Thhalv10025100m.g Thhalv10004885m.g Thhalv10011696m.g Thhalv10003536m.g Thhalv10004433m.g Thhalv10023613m.g Thhalv10001963m.g
Thhalv10014264m.g Thhalv10017661m.g Thhalv10017850m.g Thhalv10021450m.g Thhalv10020743m.g Thhalv10021128m.g Thhalv10008236m.g Thhalv10017404m.g Thhalv10022703m.g Thhalv10003837m.g Thhalv10013523m.g Thhalv10004087m.g Thhalv10016499m.g Thhalv10022347m.g Thhalv10025190m.g Thhalv10003027m.g Thhalv10020751m.g Thhalv10001708m.g Thhalv10016722m.g Thhalv10000934m.g Thhalv10018667m.g Thhalv10014639m.g Thhalv10008678m.g Thhalv10013982m.g Thhalv10005573m.g
Thhalv10012693m.g Thhalv10005776m.g Thhalv10022653m.g Thhalv10025983m.g Thhalv10000915m.g Thhalv10028115m.g Thhalv10024527m.g Thhalv10020937m.g Thhalv10008744m.g Thhalv10004730m.g Thhalv10001750m.g Thhalv10009765m.g Thhalv10013381m.g Thhalv10028184m.g Thhalv10028770m.g Thhalv10004418m.g Thhalv10008289m.g Thhalv10014740m.g Thhalv10013011m.g Thhalv10023020m.g Thhalv10020120m.g Thhalv10017008m.g Thhalv10019366m.g Thhalv10008011m.g Thhalv10013113m.g
Thhalv10000035m.g Thhalv10010350m.g Thhalv10026765m.g Thhalv10016674m.g Thhalv10007105m.g Thhalv10012447m.g Thhalv10003894m.g Thhalv10009688m.g Thhalv10003845m.g Thhalv10009040m.g Thhalv10011175m.g Thhalv10025099m.g Thhalv10008627m.g Thhalv10023280m.g Thhalv10013156m.g Thhalv10019165m.g Thhalv10018870m.g Thhalv10010023m.g Thhalv10028181m.g Thhalv10026510m.g Thhalv10009660m.g Thhalv10014335m.g Thhalv10027417m.g Thhalv10029162m.g Thhalv10003513m.g
Thhalv10025498m.g Thhalv10011290m.g Thhalv10001595m.g Thhalv10026211m.g Thhalv10014263m.g Thhalv10011872m.g Thhalv10016884m.g Thhalv10020291m.g Thhalv10011408m.g Thhalv10025832m.g Thhalv10029226m.g Thhalv10027234m.g Thhalv10013558m.g Thhalv10025035m.g Thhalv10014832m.g Thhalv10016399m.g Thhalv10006737m.g Thhalv10018385m.g Thhalv10014257m.g Thhalv10011210m.g Thhalv10003540m.g Thhalv10021242m.g Thhalv10000568m.g Thhalv10013427m.g Thhalv10019441m.g
Thhalv10005465m.g Thhalv10009935m.g Thhalv10010518m.g Thhalv10013633m.g Thhalv10022722m.g Thhalv10005737m.g Thhalv10019888m.g Thhalv10016176m.g Thhalv10029236m.g Thhalv10004972m.g Thhalv10022138m.g Thhalv10002714m.g Thhalv10014794m.g Thhalv10005730m.g Thhalv10015359m.g Thhalv10020176m.g Thhalv10014674m.g Thhalv10004040m.g Thhalv10024799m.g Thhalv10014816m.g Thhalv10019973m.g Thhalv10000246m.g Thhalv10006472m.g Thhalv10022165m.g Thhalv10013527m.g
Thhalv10017056m.g Thhalv10007439m.g Thhalv10007856m.g Thhalv10020407m.g Thhalv10001790m.g Thhalv10026481m.g Thhalv10014401m.g Thhalv10018076m.g Thhalv10004315m.g Thhalv10000060m.g Thhalv10002387m.g Thhalv10010127m.g Thhalv10016823m.g Thhalv10012051m.g Thhalv10012026m.g Thhalv10021914m.g Thhalv10002236m.g Thhalv10000320m.g Thhalv10020323m.g Thhalv10027875m.g Thhalv10003009m.g Thhalv10024838m.g Thhalv10001652m.g Thhalv10027526m.g Thhalv10029088m.g
Thhalv10000911m.g Thhalv10016741m.g Thhalv10015397m.g Thhalv10006050m.g Thhalv10023720m.g Thhalv10004591m.g Thhalv10027893m.g Thhalv10014892m.g Thhalv10020881m.g Thhalv10024531m.g Thhalv10012536m.g Thhalv10010944m.g Thhalv10001725m.g Thhalv10027837m.g Thhalv10002034m.g Thhalv10010248m.g Thhalv10028595m.g Thhalv10020044m.g Thhalv10000186m.g Thhalv10015034m.g Thhalv10012115m.g Thhalv10005720m.g Thhalv10007053m.g Thhalv10005034m.g Thhalv10008575m.g
Thhalv10003411m.g Thhalv10004529m.g Thhalv10010106m.g Thhalv10003662m.g Thhalv10005943m.g Thhalv10022917m.g Thhalv10006819m.g Thhalv10022596m.g Thhalv10015658m.g Thhalv10010430m.g Thhalv10012551m.g Thhalv10021722m.g Thhalv10020167m.g Thhalv10007728m.g Thhalv10019710m.g Thhalv10010895m.g Thhalv10015814m.g Thhalv10019449m.g Thhalv10015462m.g Thhalv10016843m.g Thhalv10010315m.g Thhalv10023250m.g Thhalv10019436m.g Thhalv10023182m.g Thhalv10005282m.g
Thhalv10019191m.g Thhalv10013903m.g Thhalv10008752m.g Thhalv10024944m.g Thhalv10005904m.g Thhalv10007480m.g Thhalv10027942m.g Thhalv10028123m.g Thhalv10013417m.g Thhalv10001538m.g Thhalv10009678m.g Thhalv10009677m.g Thhalv10013956m.g Thhalv10019507m.g Thhalv10022358m.g Thhalv10026230m.g Thhalv10000552m.g Thhalv10008411m.g Thhalv10028621m.g Thhalv10028339m.g Thhalv10009694m.g Thhalv10000508m.g Thhalv10014517m.g Thhalv10016395m.g Thhalv10006123m.g
Thhalv10003309m.g Thhalv10027639m.g Thhalv10024734m.g Thhalv10015608m.g Thhalv10018862m.g Thhalv10002696m.g Thhalv10028570m.g Thhalv10028973m.g Thhalv10009486m.g Thhalv10022287m.g Thhalv10014707m.g Thhalv10009535m.g Thhalv10001738m.g Thhalv10007143m.g Thhalv10026757m.g Thhalv10005786m.g Thhalv10012375m.g Thhalv10006509m.g Thhalv10016199m.g Thhalv10010003m.g Thhalv10007646m.g Thhalv10028440m.g Thhalv10015206m.g Thhalv10003395m.g Thhalv10023640m.g
Thhalv10014578m.g Thhalv10016833m.g Thhalv10024932m.g Thhalv10019730m.g Thhalv10004502m.g Thhalv10014743m.g Thhalv10021485m.g Thhalv10012996m.g Thhalv10001273m.g Thhalv10023990m.g Thhalv10010522m.g Thhalv10001690m.g Thhalv10009291m.g Thhalv10024549m.g Thhalv10005112m.g Thhalv10017529m.g Thhalv10022648m.g Thhalv10001590m.g Thhalv10029019m.g Thhalv10001716m.g Thhalv10011325m.g Thhalv10002879m.g Thhalv10028735m.g Thhalv10012881m.g Thhalv10010429m.g
Thhalv10014655m.g Thhalv10026983m.g Thhalv10019244m.g Thhalv10011233m.g Thhalv10007069m.g Thhalv10008687m.g Thhalv10017249m.g Thhalv10017716m.g Thhalv10010095m.g Thhalv10002309m.g Thhalv10003181m.g Thhalv10012769m.g Thhalv10004419m.g Thhalv10026626m.g Thhalv10012715m.g Thhalv10020413m.g Thhalv10002094m.g Thhalv10011960m.g Thhalv10002718m.g Thhalv10019190m.g Thhalv10015870m.g Thhalv10000505m.g Thhalv10016459m.g Thhalv10013207m.g Thhalv10022173m.g
Thhalv10020304m.g Thhalv10020128m.g Thhalv10015039m.g Thhalv10026243m.g Thhalv10026320m.g Thhalv10026992m.g Thhalv10013669m.g Thhalv10028731m.g Thhalv10025796m.g Thhalv10019200m.g Thhalv10029332m.g Thhalv10026330m.g Thhalv10007018m.g Thhalv10003233m.g Thhalv10023938m.g Thhalv10020429m.g Thhalv10016541m.g Thhalv10012254m.g Thhalv10017309m.g Thhalv10013931m.g Thhalv10016221m.g Thhalv10028458m.g Thhalv10013420m.g Thhalv10016794m.g Thhalv10009714m.g
Thhalv10020368m.g Thhalv10018210m.g Thhalv10007340m.g Thhalv10004788m.g Thhalv10009348m.g Thhalv10023723m.g Thhalv10018457m.g Thhalv10020963m.g Thhalv10014103m.g Thhalv10003577m.g Thhalv10012354m.g Thhalv10019271m.g Thhalv10024054m.g Thhalv10013860m.g Thhalv10017471m.g Thhalv10010321m.g Thhalv10000748m.g Thhalv10029307m.g Thhalv10008117m.g Thhalv10010524m.g Thhalv10005455m.g Thhalv10026056m.g Thhalv10022209m.g Thhalv10013605m.g Thhalv10019183m.g
Thhalv10024494m.g Thhalv10002192m.g Thhalv10014801m.g Thhalv10015732m.g Thhalv10000179m.g Thhalv10026924m.g Thhalv10019833m.g Thhalv10022037m.g Thhalv10011027m.g Thhalv10011711m.g Thhalv10002398m.g Thhalv10012587m.g Thhalv10010507m.g Thhalv10012022m.g Thhalv10014721m.g Thhalv10003399m.g Thhalv10017462m.g Thhalv10001459m.g Thhalv10023552m.g Thhalv10000415m.g Thhalv10013323m.g Thhalv10020734m.g Thhalv10001316m.g Thhalv10002085m.g Thhalv10027213m.g
Thhalv10027137m.g Thhalv10001739m.g Thhalv10007366m.g Thhalv10012679m.g Thhalv10016208m.g Thhalv10013123m.g Thhalv10021335m.g Thhalv10000049m.g Thhalv10004999m.g Thhalv10008841m.g Thhalv10016624m.g Thhalv10015835m.g Thhalv10021102m.g Thhalv10020827m.g Thhalv10011270m.g Thhalv10012768m.g Thhalv10024237m.g Thhalv10012378m.g Thhalv10014316m.g Thhalv10005939m.g Thhalv10009515m.g Thhalv10000782m.g Thhalv10008404m.g Thhalv10027319m.g Thhalv10005930m.g
Thhalv10010086m.g Thhalv10002486m.g Thhalv10016420m.g Thhalv10002359m.g Thhalv10028977m.g Thhalv10014321m.g Thhalv10017347m.g Thhalv10010452m.g Thhalv10002424m.g Thhalv10025920m.g Thhalv10022206m.g Thhalv10020046m.g Thhalv10029105m.g Thhalv10020561m.g Thhalv10025880m.g Thhalv10022058m.g Thhalv10001842m.g Thhalv10007628m.g Thhalv10019954m.g Thhalv10023936m.g Thhalv10002427m.g Thhalv10025867m.g Thhalv10020509m.g Thhalv10003623m.g Thhalv10017389m.g
Thhalv10004431m.g Thhalv10027789m.g Thhalv10017012m.g Thhalv10001134m.g Thhalv10001446m.g Thhalv10029300m.g Thhalv10019341m.g Thhalv10002129m.g Thhalv10018600m.g Thhalv10016773m.g Thhalv10002006m.g Thhalv10022818m.g Thhalv10002392m.g Thhalv10019913m.g Thhalv10017757m.g Thhalv10013743m.g Thhalv10020518m.g Thhalv10009809m.g Thhalv10009463m.g Thhalv10012514m.g Thhalv10025415m.g Thhalv10014028m.g Thhalv10009546m.g Thhalv10022799m.g Thhalv10001365m.g
Thhalv10009285m.g Thhalv10006422m.g Thhalv10025427m.g Thhalv10000430m.g Thhalv10002560m.g Thhalv10019528m.g Thhalv10010768m.g Thhalv10011564m.g Thhalv10006736m.g Thhalv10023522m.g Thhalv10005089m.g Thhalv10010087m.g Thhalv10021194m.g Thhalv10016840m.g Thhalv10011287m.g Thhalv10023524m.g Thhalv10023353m.g Thhalv10025739m.g Thhalv10011659m.g Thhalv10019500m.g Thhalv10016249m.g Thhalv10001932m.g Thhalv10001567m.g Thhalv10015176m.g Thhalv10001768m.g
Thhalv10022271m.g Thhalv10016575m.g Thhalv10015497m.g Thhalv10006334m.g Thhalv10006380m.g Thhalv10008230m.g Thhalv10012961m.g Thhalv10027869m.g Thhalv10025776m.g Thhalv10024994m.g Thhalv10000283m.g Thhalv10012494m.g Thhalv10018499m.g Thhalv10016005m.g Thhalv10010940m.g Thhalv10001971m.g Thhalv10008563m.g Thhalv10022693m.g Thhalv10019884m.g Thhalv10022756m.g Thhalv10017993m.g Thhalv10013375m.g Thhalv10009294m.g Thhalv10021970m.g Thhalv10025500m.g
Thhalv10008700m.g Thhalv10001913m.g Thhalv10017405m.g Thhalv10006169m.g Thhalv10002594m.g Thhalv10025383m.g Thhalv10015107m.g Thhalv10002103m.g Thhalv10007048m.g Thhalv10010873m.g Thhalv10025850m.g Thhalv10014039m.g Thhalv10011561m.g Thhalv10010932m.g Thhalv10028542m.g Thhalv10017918m.g Thhalv10027097m.g Thhalv10027076m.g Thhalv10001300m.g Thhalv10024727m.g Thhalv10010364m.g Thhalv10004645m.g Thhalv10027964m.g Thhalv10006603m.g Thhalv10015406m.g
Thhalv10018922m.g Thhalv10018354m.g Thhalv10013492m.g Thhalv10003965m.g Thhalv10007273m.g Thhalv10026483m.g Thhalv10004301m.g Thhalv10012691m.g Thhalv10003803m.g Thhalv10012113m.g Thhalv10008654m.g Thhalv10012089m.g Thhalv10007171m.g Thhalv10012745m.g Thhalv10002335m.g Thhalv10028588m.g Thhalv10005748m.g Thhalv10005165m.g Thhalv10011663m.g Thhalv10002197m.g Thhalv10005330m.g Thhalv10014367m.g Thhalv10010755m.g Thhalv10012896m.g Thhalv10024090m.g
Thhalv10027657m.g Thhalv10008406m.g Thhalv10023084m.g Thhalv10025574m.g Thhalv10019759m.g Thhalv10002313m.g Thhalv10021602m.g Thhalv10007007m.g Thhalv10024996m.g Thhalv10015326m.g Thhalv10023167m.g Thhalv10000154m.g Thhalv10027043m.g Thhalv10023297m.g Thhalv10004612m.g Thhalv10027067m.g Thhalv10011194m.g Thhalv10027727m.g Thhalv10021080m.g Thhalv10008268m.g Thhalv10024958m.g Thhalv10023293m.g Thhalv10005797m.g Thhalv10010313m.g Thhalv10016839m.g
Thhalv10023703m.g Thhalv10018896m.g Thhalv10013021m.g Thhalv10016423m.g Thhalv10009766m.g Thhalv10017758m.g Thhalv10000052m.g Thhalv10015073m.g Thhalv10008335m.g Thhalv10000397m.g Thhalv10016758m.g Thhalv10004135m.g Thhalv10020934m.g Thhalv10022313m.g Thhalv10025643m.g Thhalv10025393m.g Thhalv10023121m.g Thhalv10022520m.g Thhalv10019856m.g Thhalv10007816m.g Thhalv10019134m.g Thhalv10018738m.g Thhalv10012553m.g Thhalv10028803m.g Thhalv10003731m.g
Thhalv10002989m.g Thhalv10005028m.g Thhalv10010610m.g Thhalv10001533m.g Thhalv10000733m.g Thhalv10020317m.g Thhalv10003075m.g Thhalv10015154m.g Thhalv10017969m.g Thhalv10025130m.g Thhalv10008977m.g Thhalv10018746m.g Thhalv10024273m.g Thhalv10004333m.g Thhalv10001366m.g Thhalv10026512m.g Thhalv10014742m.g Thhalv10025001m.g Thhalv10024044m.g Thhalv10022399m.g Thhalv10006986m.g Thhalv10029404m.g Thhalv10001438m.g Thhalv10011067m.g Thhalv10003904m.g
Thhalv10000873m.g Thhalv10017374m.g Thhalv10015463m.g Thhalv10020012m.g Thhalv10009931m.g Thhalv10001384m.g Thhalv10003468m.g Thhalv10022855m.g Thhalv10004214m.g Thhalv10008935m.g Thhalv10008835m.g Thhalv10008082m.g Thhalv10026855m.g Thhalv10014060m.g Thhalv10010930m.g Thhalv10022929m.g Thhalv10010581m.g Thhalv10010099m.g Thhalv10006004m.g Thhalv10008067m.g Thhalv10008936m.g Thhalv10027865m.g Thhalv10000738m.g Thhalv10009019m.g Thhalv10005136m.g
Thhalv10027783m.g Thhalv10028459m.g Thhalv10004512m.g Thhalv10014276m.g Thhalv10023252m.g Thhalv10027171m.g Thhalv10010982m.g Thhalv10024387m.g Thhalv10011471m.g Thhalv10016635m.g Thhalv10013102m.g Thhalv10011353m.g Thhalv10001643m.g Thhalv10024530m.g Thhalv10011566m.g Thhalv10017560m.g Thhalv10002906m.g Thhalv10027192m.g Thhalv10013941m.g Thhalv10003920m.g Thhalv10002515m.g Thhalv10027223m.g Thhalv10016827m.g Thhalv10022163m.g Thhalv10000673m.g
Thhalv10013394m.g Thhalv10026334m.g Thhalv10017438m.g Thhalv10006223m.g Thhalv10002394m.g Thhalv10005014m.g Thhalv10006755m.g Thhalv10026274m.g Thhalv10017693m.g Thhalv10000112m.g Thhalv10014379m.g Thhalv10012069m.g Thhalv10006606m.g Thhalv10002884m.g Thhalv10009924m.g Thhalv10022279m.g Thhalv10022464m.g Thhalv10022717m.g Thhalv10008083m.g Thhalv10018700m.g Thhalv10014966m.g Thhalv10005790m.g Thhalv10022264m.g Thhalv10011432m.g Thhalv10000619m.g
Thhalv10027383m.g Thhalv10020597m.g Thhalv10014358m.g Thhalv10014575m.g Thhalv10002535m.g Thhalv10026231m.g Thhalv10009759m.g Thhalv10029101m.g Thhalv10026813m.g Thhalv10010807m.g Thhalv10011429m.g Thhalv10028995m.g Thhalv10022455m.g Thhalv10003827m.g Thhalv10000132m.g Thhalv10018790m.g Thhalv10028688m.g Thhalv10007252m.g Thhalv10024952m.g Thhalv10012762m.g Thhalv10012976m.g Thhalv10028412m.g Thhalv10003888m.g Thhalv10014387m.g Thhalv10022821m.g
Thhalv10006291m.g Thhalv10011600m.g Thhalv10003391m.g Thhalv10012029m.g Thhalv10028202m.g Thhalv10019796m.g Thhalv10000097m.g Thhalv10019034m.g Thhalv10028138m.g Thhalv10011999m.g Thhalv10023835m.g Thhalv10000180m.g Thhalv10026078m.g Thhalv10024410m.g Thhalv10007275m.g Thhalv10003597m.g Thhalv10016334m.g Thhalv10006725m.g Thhalv10008277m.g Thhalv10019971m.g Thhalv10012552m.g Thhalv10028163m.g Thhalv10001548m.g Thhalv10019273m.g Thhalv10018794m.g
Thhalv10004208m.g Thhalv10011474m.g Thhalv10024865m.g Thhalv10000240m.g Thhalv10006651m.g Thhalv10004115m.g Thhalv10025708m.g Thhalv10012449m.g Thhalv10000848m.g Thhalv10011082m.g Thhalv10004981m.g Thhalv10016281m.g Thhalv10020508m.g Thhalv10013246m.g Thhalv10002215m.g Thhalv10004852m.g Thhalv10001228m.g Thhalv10015226m.g Thhalv10007427m.g Thhalv10004753m.g Thhalv10026154m.g Thhalv10019318m.g Thhalv10002856m.g Thhalv10015198m.g Thhalv10011427m.g
Thhalv10017860m.g Thhalv10012239m.g Thhalv10017442m.g Thhalv10027025m.g Thhalv10019777m.g Thhalv10004089m.g Thhalv10005476m.g Thhalv10001827m.g Thhalv10022883m.g Thhalv10029367m.g Thhalv10003375m.g Thhalv10000525m.g Thhalv10007731m.g Thhalv10026083m.g Thhalv10004799m.g Thhalv10028175m.g Thhalv10007805m.g Thhalv10022208m.g Thhalv10010146m.g Thhalv10004684m.g Thhalv10018637m.g Thhalv10012735m.g Thhalv10018947m.g Thhalv10018074m.g Thhalv10007177m.g
Thhalv10015507m.g Thhalv10002259m.g Thhalv10004998m.g Thhalv10000421m.g Thhalv10003982m.g Thhalv10023548m.g Thhalv10008564m.g Thhalv10000056m.g Thhalv10012080m.g Thhalv10024601m.g Thhalv10004024m.g Thhalv10016512m.g Thhalv10017144m.g Thhalv10029505m.g Thhalv10014797m.g Thhalv10005986m.g Thhalv10016158m.g Thhalv10015759m.g Thhalv10012786m.g Thhalv10005521m.g Thhalv10024924m.g Thhalv10007041m.g Thhalv10000321m.g Thhalv10018147m.g Thhalv10029192m.g
Thhalv10012255m.g Thhalv10027634m.g Thhalv10013317m.g Thhalv10012825m.g Thhalv10000202m.g Thhalv10022101m.g Thhalv10028723m.g Thhalv10001344m.g Thhalv10016559m.g Thhalv10015655m.g Thhalv10020360m.g Thhalv10018319m.g Thhalv10021755m.g Thhalv10003173m.g Thhalv10004065m.g Thhalv10009671m.g Thhalv10018546m.g Thhalv10018341m.g Thhalv10020790m.g Thhalv10002821m.g Thhalv10010222m.g Thhalv10014746m.g Thhalv10020567m.g Thhalv10015197m.g Thhalv10000942m.g
Thhalv10015932m.g Thhalv10002945m.g Thhalv10018982m.g Thhalv10000088m.g Thhalv10006560m.g Thhalv10007071m.g Thhalv10022656m.g Thhalv10008006m.g Thhalv10029506m.g Thhalv10008120m.g Thhalv10008703m.g Thhalv10016011m.g Thhalv10024064m.g Thhalv10006508m.g Thhalv10024242m.g Thhalv10021067m.g Thhalv10024467m.g Thhalv10000127m.g Thhalv10013735m.g Thhalv10008586m.g Thhalv10017638m.g Thhalv10023296m.g Thhalv10005768m.g Thhalv10011715m.g Thhalv10013059m.g
Thhalv10011190m.g Thhalv10028678m.g Thhalv10013983m.g Thhalv10000039m.g Thhalv10012638m.g Thhalv10016791m.g Thhalv10004527m.g Thhalv10023673m.g Thhalv10006424m.g Thhalv10006625m.g Thhalv10027439m.g Thhalv10005179m.g Thhalv10013848m.g Thhalv10010693m.g Thhalv10009780m.g Thhalv10003728m.g Thhalv10026724m.g Thhalv10016291m.g Thhalv10022982m.g Thhalv10004551m.g Thhalv10008074m.g Thhalv10015229m.g Thhalv10018619m.g Thhalv10025801m.g Thhalv10018869m.g
Thhalv10011308m.g Thhalv10000089m.g Thhalv10024013m.g Thhalv10003726m.g Thhalv10025007m.g Thhalv10003491m.g Thhalv10009576m.g Thhalv10000462m.g Thhalv10004711m.g Thhalv10026269m.g Thhalv10018022m.g Thhalv10015409m.g Thhalv10016651m.g Thhalv10021569m.g Thhalv10021004m.g Thhalv10020670m.g Thhalv10010483m.g Thhalv10009018m.g Thhalv10028331m.g Thhalv10006072m.g Thhalv10019327m.g Thhalv10016340m.g Thhalv10018766m.g Thhalv10010295m.g Thhalv10022083m.g
Thhalv10017759m.g Thhalv10002226m.g Thhalv10003261m.g Thhalv10011092m.g Thhalv10001924m.g Thhalv10013852m.g Thhalv10001914m.g Thhalv10019795m.g Thhalv10005579m.g Thhalv10003558m.g Thhalv10004068m.g Thhalv10019001m.g Thhalv10025347m.g Thhalv10029525m.g Thhalv10011662m.g Thhalv10008049m.g Thhalv10026697m.g Thhalv10029301m.g Thhalv10021816m.g Thhalv10006632m.g Thhalv10018918m.g Thhalv10016216m.g Thhalv10021642m.g Thhalv10003043m.g Thhalv10007470m.g
Thhalv10019525m.g Thhalv10023558m.g Thhalv10019764m.g Thhalv10000222m.g Thhalv10026362m.g Thhalv10002540m.g Thhalv10003270m.g Thhalv10025411m.g Thhalv10028029m.g Thhalv10018575m.g Thhalv10000355m.g Thhalv10027256m.g Thhalv10027062m.g Thhalv10018369m.g Thhalv10017916m.g Thhalv10013864m.g Thhalv10020900m.g Thhalv10005724m.g Thhalv10006310m.g Thhalv10023319m.g Thhalv10020090m.g Thhalv10017099m.g Thhalv10002407m.g Thhalv10025283m.g Thhalv10024718m.g
Thhalv10010160m.g Thhalv10004618m.g Thhalv10009432m.g Thhalv10028761m.g Thhalv10001693m.g Thhalv10015705m.g Thhalv10027034m.g Thhalv10011321m.g Thhalv10005625m.g Thhalv10009454m.g Thhalv10002828m.g Thhalv10015873m.g Thhalv10002345m.g Thhalv10010769m.g Thhalv10027154m.g Thhalv10015042m.g Thhalv10003804m.g Thhalv10015716m.g Thhalv10024057m.g Thhalv10027775m.g Thhalv10011300m.g Thhalv10022346m.g Thhalv10005827m.g Thhalv10009700m.g Thhalv10006798m.g
Thhalv10001224m.g Thhalv10024933m.g Thhalv10005085m.g Thhalv10018311m.g Thhalv10008053m.g Thhalv10017019m.g Thhalv10007162m.g Thhalv10025251m.g Thhalv10013955m.g Thhalv10015321m.g Thhalv10024029m.g Thhalv10016126m.g Thhalv10006402m.g Thhalv10016816m.g Thhalv10018830m.g Thhalv10000063m.g Thhalv10005027m.g Thhalv10009416m.g Thhalv10021423m.g Thhalv10019443m.g Thhalv10013845m.g Thhalv10021411m.g Thhalv10016664m.g Thhalv10015504m.g Thhalv10000356m.g
Thhalv10022345m.g Thhalv10022517m.g Thhalv10022055m.g Thhalv10012728m.g Thhalv10022304m.g Thhalv10019331m.g Thhalv10028329m.g Thhalv10027825m.g Thhalv10006612m.g Thhalv10027592m.g Thhalv10027655m.g Thhalv10024512m.g Thhalv10005091m.g Thhalv10024420m.g Thhalv10001974m.g Thhalv10007949m.g Thhalv10010309m.g Thhalv10003759m.g Thhalv10028540m.g Thhalv10011170m.g Thhalv10005666m.g Thhalv10020111m.g Thhalv10000835m.g Thhalv10001044m.g Thhalv10021827m.g
